A KEGG organism pathway
Organism: Halothece sp. PCC 7418 (Prokaryotes > Bacteria > Cyanobacteriota > Halothece)
The steps and any description are KEGG's general ones. This genome's genes are matched to them by orthology.

Reaction sequence 1:
(1) D-Glucose 1-phosphate => dTDP-glucose. dTTP + D-Glucose 1-phosphate <=> Diphosphate + dTDP-glucose (R02328, EC 2.7.7.24). Catalysed by glucose-1-phosphate thymidylyltransferase: PCC7418_0376, PCC7418_3294.
(2) dTDP-glucose => dTDP-4-oxo-6-deoxy-D-glucose. dTDP-glucose <=> dTDP-4-oxo-6-deoxy-D-glucose + H2O (R06513, EC 4.2.1.46). Catalysed by dTDP-glucose 4,6-dehydratase: PCC7418_1369.
(3) dTDP-4-oxo-6-deoxy-D-glucose <=> dTDP-4-dehydro-beta-L-rhamnose (R06514, EC 5.1.3.13). Catalysed by dTDP-4-dehydrorhamnose 3,5-epimerase: PCC7418_0374, PCC7418_3296.
(4) dTDP-4-dehydro-beta-L-rhamnose => dTDP-L-rhamnose. dTDP-L-rhamnose + NADP+ <=> dTDP-4-dehydro-beta-L-rhamnose + NADPH + H+ (R02777, EC 1.1.1.133). Catalysed by dTDP-4-dehydrorhamnose reductase: PCC7418_0375, PCC7418_3295.

Reaction sequence 2:
(1) GDP-mannose => GDP-4-dehydro-6-deoxy-D-mannose. GDP-mannose <=> GDP-4-dehydro-6-deoxy-D-mannose + H2O (R00888, EC 4.2.1.47). Catalysed by GDPmannose 4,6-dehydratase: PCC7418_3394.
(2) GDP-4-dehydro-6-deoxy-D-mannose => GDP-L-fucose. GDP-L-fucose + NADP+ <=> GDP-4-dehydro-6-deoxy-D-mannose + NADPH + H+ (R05692, EC 1.1.1.271). Catalysed by GDP-L-fucose synthase: PCC7418_3395.

Further reactions:
  UDP-glucose => UDP-glucuronate. UDP-glucose + H2O + 2 NAD+ <=> UDP-glucuronate + 2 NADH + 2 H+ (R00286, EC 1.1.1.22). Catalysed by UDPglucose 6-dehydrogenase: PCC7418_1923.
  D-Glucose 1-phosphate <=> CDP-glucose. CTP + D-Glucose 1-phosphate <=> Diphosphate + CDP-glucose (R00956, EC 2.7.7.33). Catalysed by glucose-1-phosphate cytidylyltransferase: PCC7418_1893.
  UDP-N-acetyl-alpha-D-glucosamine <=> UDP-N-acetyl-D-mannosamine (R00420, EC 5.1.3.14). Catalysed by UDP-N-acetylglucosamine 2-epimerase (non-hydrolysing): PCC7418_1037.
  D-Mannose 1-phosphate <=> GDP-mannose. GTP + D-Mannose 1-phosphate <=> Diphosphate + GDP-mannose (R00885, EC 2.7.7.13). Catalysed by mannose-1-phosphate guanylyltransferase: PCC7418_3595.
  N-Acetyl-alpha-D-glucosamine 1-phosphate => UDP-N-acetyl-alpha-D-glucosamine. UTP + N-Acetyl-alpha-D-glucosamine 1-phosphate <=> Diphosphate + UDP-N-acetyl-alpha-D-glucosamine (R00416, EC 2.7.7.23). Catalysed by bifunctional UDP-N-acetylglucosamine pyrophosphorylase / glucosamine-1-phosphate N-acetyltransferase: PCC7418_3330.

Other genes on the map:
  PCC7418_2768: NAD-dependent epimerase/dehydratase [K01784; EC 5.1.3.2]
  PCC7418_3077: UDP-galactose 4-epimerase [K01784; EC 5.1.3.2]
  PCC7418_0411: mannose-6-phosphate isomerase, type 2 [K01809; EC 5.3.1.8]
  PCC7418_1377: mannose-6-phosphate isomerase, type 2 [K01809; EC 5.3.1.8]

Name of this pathway: O-Antigen nucleotide sugar biosynthesis - Halothece sp. PCC 7418
KEGG pathway hao00541
Class: Metabolism > Glycan biosynthesis and metabolism

Modules complete in this genome:
  dTDP-L-Rha biosynthesis, Glc-1P => dTDP-L-Rha (M00793)
  GDP-L-Fuc biosynthesis, GDP-Man => GDP-L-Fuc (M01016)
